Lycopene biosynthesis in Calothrix parasitica NIES-267

Class: Carotenoid biosynthesis. Proteins placed by automatic annotation (unreviewed entries).

Member: 9,9'-di-cis-zeta-carotene desaturase (EC 1.3.5.6). Genes: crtQ (NIES267_64870, A0A1Z4M0J0)
  9,9'-di-cis-zeta-carotene + 2 a quinone = 7,7',9,9'-tetra-cis-lycopene + 2 a quinol [RHEA:30955]
Other members. Genes: NIES267_13550 (A0A1Z4LLB7)
